# Cell division > plastid division > plastid separation > myosin adaptor protein (CLMP)

Organism: Chenopodium quinoa
Source: MapMan bin assignment (MapMan store resource 546)

Genes assigned to this bin (2):
- aur62021891-ra
- aur62012766-ra

Identifier: 13.5.4.1
Parent bin: Cell division > plastid division > plastid separation
